EMBL GEMs Flavobacterium urocaniciphilum DSM 27078: Nucleotide Salvage Pathway
Organism: Flavobacterium urocaniciphilum DSM 27078
85 reactions and 32 genes.
The model file names no subsystems; reactions are grouped by the subsystem or pathway that their identifiers have in BiGG, VMH, KEGG or MetaCyc, so a group may be only a fragment of its pathway.

reaction | equation | compartment | EC | gene rule | PMID
ADK1: Adenylate kinase | AMP + ATP <-> 2 ADP | cytosol | 2.7.4.3 | WP_091467711.1 | -
ADK3: Adentylate kinase (GTP) | AMP + GTP <-> ADP + GDP | cytosol | 2.7.4.4 | WP_091467711.1 or WP_091469026.1 | -
AP4AS: Ap4A synthetase | 2 ATP + H+ -> P1,P4-Bis(5'-adenosyl) tetraphosphate + Diphosphate | cytosol | 2.7.7 | WP_091466437.1 | -
AP4AH: Ap4A hydrolase | P1,P4-Bis(5'-adenosyl) tetraphosphate + H2O -> 2 ADP + 2 H+ | cytosol | 3.6.1.41 | - | -
ATPHs: ATP amine hydrolysis (spontaneous) | ATP + H+ + H2O -> ITP + Ammonium | cytosol | 3.5.4.18 | none (spontaneous) | -
ADK4: Adentylate kinase (ITP) | AMP + ITP <-> ADP + IDP | cytosol | - | WP_091467711.1 | -
NTP10: Nucleoside-triphosphatase (ITP) | H2O + ITP -> H+ + IDP + Phosphate | cytosol | 3.6.1.5 | WP_091467781.1 | -
NTPP9: Nucleoside triphosphate pyrophosphorylase (itp) | H2O + ITP -> H+ + IMP + Diphosphate | cytosol | 3.6.1.8 | WP_091463654.1 or WP_091470252.1 | -
NTD11: 5'-nucleotidase (IMP) | H2O + IMP -> Inosine + Phosphate | cytosol | 3.1.3.5 | WP_091467938.1 | -
PUNP5: Purine-nucleoside phosphorylase (Inosine) | Inosine + Phosphate <-> Hypoxanthine + Alpha-D-Ribose 1-phosphate | cytosol | 2.4.2.15 | WP_091468186.1 | -
PUNP6: Purine-nucleoside phosphorylase (Deoxyinosine) | Deoxyinosine + Phosphate <-> 2-Deoxy-D-ribose 1-phosphate + Hypoxanthine | cytosol | 2.4.2.4 | WP_091468186.1 | -
DURIPP: Deoxyuridine phosphorylase | Deoxyuridine + Phosphate <-> 2-Deoxy-D-ribose 1-phosphate + Uracil | cytosol | 2.4.2.4 | WP_091468186.1 | -
PUNP2: Purine-nucleoside phosphorylase (Deoxyadenosine) | Deoxyadenosine + Phosphate <-> 2-Deoxy-D-ribose 1-phosphate + Adenine | cytosol | 2.4.2.1 | WP_091468186.1 | -
PUNP4: Purine-nucleoside phosphorylase (Deoxyguanosine) | Deoxyguanosine + Phosphate <-> 2-Deoxy-D-ribose 1-phosphate + Guanine | cytosol | 2.4.2.4 | WP_091468186.1 | -
TMDPP: Thymidine phosphorylase | Phosphate + Thymidine <-> 2-Deoxy-D-ribose 1-phosphate + Thymine | cytosol | 2.4.2.4 | - | -
PUNP3: Purine-nucleoside phosphorylase (Guanosine) | Guanosine + Phosphate <-> Guanine + Alpha-D-Ribose 1-phosphate | cytosol | 2.4.2.15 | WP_091468186.1 | -
PUNP1: Purine-nucleoside phosphorylase (Adenosine) | Adenosine + Phosphate <-> Adenine + Alpha-D-Ribose 1-phosphate | cytosol | 2.4.2.1 | WP_091468186.1 | -
PUNP7: Purine-nucleoside phosphorylase (Xanthosine) | Phosphate + Xanthosine <-> Alpha-D-Ribose 1-phosphate + Xanthine | cytosol | 2.4.2.1 | WP_091468186.1 | -
UPPRT: Uracil phosphoribosyltransferase | 5-Phospho-alpha-D-ribose 1-diphosphate + Uracil -> Diphosphate + UMP | cytosol | 2.4.2.9 | WP_091465236.1 or WP_091467133.1 | -
NTD2: 5'-nucleotidase (UMP) | H2O + UMP -> Phosphate + Uridine | cytosol | 3.1.3.5 | WP_091467663.1 or WP_091467938.1 or WP_091469083.1 | -
URIK1: Uridine kinase  ATPUridine | ATP + Uridine -> ADP + H+ + UMP | cytosol | 2.7.1.48 | WP_091468952.1 | -
UMPK: UMP kinase | ATP + UMP <-> ADP + UDP | cytosol | 2.7.4.4 | WP_091464473.1 or WP_091469917.1 | -
URIK2: Uridine kinase (GTP:Uridine) | GTP + Uridine -> GDP + H+ + UMP | cytosol | 2.7.1.48 | WP_091468952.1 | -
CSND: Cytosine deaminase | Cytosine + H+ + H2O -> Ammonium + Uracil | cytosol | 3.5.4.1 | WP_091468058.1 | -
CYTK1: Cytidylate kinase (CMP) | ATP + CMP <-> ADP + CDP | cytosol | 2.7.4.25 | WP_091464473.1 | -
NDPK3: Nucleoside-diphosphate kinase (ATP:CDP) | ATP + CDP <-> ADP + CTP | cytosol | 2.7.4.6 | WP_091468956.1 | -
NTP5: Nucleoside-triphosphatase (CTP) | CTP + H2O -> CDP + H+ + Phosphate | cytosol | 3.6.1.5 | WP_091467781.1 | -
PYK4: Pyruvate kinase(4) | CDP + H+ + Phosphoenolpyruvate -> CTP + Pyruvate | cytosol | 2.7.1.40 | WP_091467018.1 | -
NTPP4: Nucleoside triphosphate pyrophosphorylase (ctp) | CTP + H2O -> CMP + H+ + Diphosphate | cytosol | 3.6.1.8 | WP_091463654.1 | -
RNTR3: Ribonucleoside triphosphate reductase  CTP | CTP + Reduced thioredoxin -> DCTP + H2O + Oxidized thioredoxin | cytosol | 1.17.4.2 | WP_091466531.1 | -
NDPK7: Nucleoside-diphosphate kinase (ATP:dCDP) | ATP + DCDP <-> ADP + DCTP | cytosol | 2.7.4.6 | WP_091468956.1 | -
NTPP3: Nucleoside triphosphate pyrophosphorylase (dctp) | DCTP + H2O -> DCMP + H+ + Diphosphate | cytosol | 3.6.1.65 | WP_091463654.1 | -
CYTK2: Cytidylate kinase (dCMP) | ATP + DCMP <-> ADP + DCDP | cytosol | 2.7.4.25 | WP_091464473.1 | -
NTD3: 5'-nucleotidase (dCMP) | DCMP + H2O -> Deoxycytidine + Phosphate | cytosol | 3.1.3.89 | WP_091467938.1 or WP_091469083.1 | -
DCYTD: Deoxycytidine deaminase | Deoxycytidine + H+ + H2O -> Deoxyuridine + Ammonium | cytosol | 3.5.4.5 | WP_091463427.1 | -
DURIK1: Deoxyuridine kinase (ATP:Deoxyuridine) | ATP + Deoxyuridine -> ADP + DUMP + H+ | cytosol | 2.7.1.21 | WP_091469818.1 | -
NTD1: 5'-nucleotidase (dUMP) | DUMP + H2O -> Deoxyuridine + Phosphate | cytosol | 3.1.3.89 | WP_091467663.1 or WP_091467938.1 or WP_091469083.1 | -
TMDS: Thymidylate synthase | DUMP + 5,10-Methylenetetrahydrofolate -> 7,8-Dihydrofolate + DTMP | cytosol | 2.1.1.45 | WP_091467879.1 | -
DTMPK: DTMP kinase | ATP + DTMP <-> ADP + DTDP | cytosol | 2.7.4.9 | - | -
NDPK4: Nucleoside-diphosphate kinase (ATP:dTDP) | ATP + DTDP <-> ADP + DTTP | cytosol | 2.7.4.6 | WP_091468956.1 | -
NTPP7: Nucleoside triphosphate pyrophosphorylase (dttp) | DTTP + H2O -> DTMP + H+ + Diphosphate | cytosol | 3.6.1.19 | WP_091463654.1 | -
NTD5: 5'-nucleotidase (dTMP) | DTMP + H2O -> Phosphate + Thymidine | cytosol | 3.1.3.89 | WP_091467663.1 or WP_091467938.1 or WP_091469083.1 | -
TMDK1: Thymidine kinase (ATP:thymidine) | ATP + Thymidine -> ADP + DTMP + H+ | cytosol | 2.7.1.21 | WP_091469818.1 | -
URIDK2r: Uridylate kinase (dUMP) | ATP + DUMP <-> ADP + DUDP | cytosol | 2.7.4.9 | WP_091464473.1 | -
NDPK6: Nucleoside-diphosphate kinase (ATP:dUDP) | ATP + DUDP <-> ADP + DUTP | cytosol | 2.7.4.6 | WP_091468956.1 | -
DUTPDP: DUTP diphosphatase | DUTP + H2O -> DUMP + H+ + Diphosphate | cytosol | 3.6.1.23 | WP_091465714.1 | -
RNDR3: Ribonucleoside-diphosphate reductase (CDP) | CDP + Reduced thioredoxin -> DCDP + H2O + Oxidized thioredoxin | cytosol | 1.17.4.1 | WP_091465911.1 or (WP_091465996.1 and WP_091465999.1) or (WP_091463979.1 and WP_091465996.1 and WP_091465999.1) or (WP_091465996.1 and WP_091465999.1 and WP_091466531.1) | -
GTPHs: GTP amine hydrolysis (spontaneous) | GTP + H+ + H2O -> Ammonium + XTP | cytosol | - | none (spontaneous) | -
NTPP11: Nucleoside triphosphate pyrophosphorylase (xtp) | H2O + XTP -> H+ + Diphosphate + Xanthosine 5'-phosphate | cytosol | 3.6.1.66 | WP_091470252.1 | -
NTD10: 5'-nucleotidase (XMP) | H2O + Xanthosine 5'-phosphate -> Phosphate + Xanthosine | cytosol | 3.1.3.5 | WP_091467938.1 or WP_091469083.1 | -
NDPK1: Nucleoside-diphosphate kinase (ATP:GDP) | ATP + GDP <-> ADP + GTP | cytosol | 2.7.4.6 | WP_091468956.1 | -
NDPK2: Nucleoside-diphosphate kinase (ATP:UDP) | ATP + UDP <-> ADP + UTP | cytosol | 2.7.4.6 | WP_091468956.1 | -
NTPP8: Nucleoside triphosphate pyrophosphorylase (utp) | H2O + UTP -> H+ + Diphosphate + UMP | cytosol | 3.6.1.8 | WP_091463654.1 | -
RNTR4: Ribonucleoside triphosphate reductase  UTP | Reduced thioredoxin + UTP -> DUTP + H2O + Oxidized thioredoxin | cytosol | 1.17.4.2 | WP_091466531.1 | -
NNATr: Nicotinate-nucleotide adenylyltransferase | ATP + H+ + Nicotinate D-ribonucleotide <-> Deamino-NAD+ + Diphosphate | cytosol | 2.7.7.18 | WP_091469193.1 | -
NTD4: 5'-nucleotidase (CMP) | CMP + H2O -> Cytidine + Phosphate | cytosol | 3.1.3.91 | WP_091467938.1 or WP_091469083.1 | -
CYTD: Cytidine deaminase | Cytidine + H+ + H2O -> Ammonium + Uridine | cytosol | 3.5.4.5 | WP_091463427.1 | -
CYTDK1: ATP:cytidine 5'-phosphotransferase | ATP + Cytidine -> ADP + CMP + H+ | cytosol | 2.7.1.48 | WP_091468952.1 | -
CYTDK2: Cytidine kinase (GTP) | Cytidine + GTP -> CMP + GDP + H+ | cytosol | 2.7.1.48 | WP_091468952.1 | -
NTD7: 5'-nucleotidase (AMP) | AMP + H2O -> Adenosine + Phosphate | cytosol | 3.1.3.5 | WP_091467938.1 or WP_091469083.1 | -
ADNK1: Adenosine kinase | Adenosine + ATP -> ADP + AMP + H+ | cytosol | 2.7.1.74 | WP_091466990.1 or WP_091467711.1 or WP_091467846.1 | -
NTP3: Nucleoside-triphosphatase (GTP) | GTP + H2O -> GDP + H+ + Phosphate | cytosol | 3.6.5.6 | WP_091467781.1 | -
NTPP2: Nucleoside triphosphate pyrophosphorylase (gtp) | GTP + H2O -> GMP + H+ + Diphosphate | cytosol | 3.6.1.8 | WP_091463654.1 | -
GK1: Guanylate kinase (GMP:ATP) | ATP + GMP <-> ADP + GDP | cytosol | 2.7.4.8 | WP_091469026.1 | -
NTD9: 5'-nucleotidase (GMP) | GMP + H2O -> Guanosine + Phosphate | cytosol | 3.1.3.5 | WP_091467938.1 or WP_091469083.1 | -
NTPP6: Nucleoside triphosphate pyrophosphorylase (atp) | ATP + H2O -> AMP + H+ + Diphosphate | cytosol | 3.6.1.8 | WP_091463654.1 | -
PYK2: Pyruvate kinase(2) | H+ + Phosphoenolpyruvate + UDP -> Pyruvate + UTP | cytosol | 2.7.1.40 | WP_091467018.1 | -
PYK3: Pyruvate kinase(3) | GDP + H+ + Phosphoenolpyruvate -> GTP + Pyruvate | cytosol | 2.7.1.40 | WP_091467018.1 | -
RNDR1: Ribonucleoside-diphosphate reductase (ADP) | ADP + Reduced thioredoxin -> DADP + H2O + Oxidized thioredoxin | cytosol | 1.17.4.1 | WP_091465911.1 or (WP_091465996.1 and WP_091465999.1) or (WP_091463979.1 and WP_091465996.1 and WP_091465999.1) or (WP_091465996.1 and WP_091465999.1 and WP_091466531.1) | -
DADK: Deoxyadenylate kinase | ATP + DAMP <-> ADP + DADP | cytosol | 2.7.4.3 | WP_091464329.1 or WP_091467711.1 | -
NDPK8: Nucleoside-diphosphate kinase (ATP:dADP) | ATP + DADP <-> ADP + DATP | cytosol | 2.7.4.6 | WP_091468956.1 | -
DATPHs: DATP amine hydrolysis (spontaneous) | DATP + H+ + H2O -> DITP + Ammonium | cytosol | - | none (spontaneous) | -
NTPP10: Nucleoside triphosphate pyrophosphorylase (ditp) | DITP + H2O -> DIMP + H+ + Diphosphate | cytosol | 3.6.1.66 | WP_091463654.1 or WP_091470252.1 | -
NTD12: 5'-nucleotidase (dIMP) | DIMP + H2O -> Deoxyinosine + Phosphate | cytosol | - | - | -
NTPP5: Nucleoside triphosphate pyrophosphorylase (datp) | DATP + H2O -> DAMP + H+ + Diphosphate | cytosol | 3.6.1.19 | WP_091463654.1 | -
NTD6: 5'-nucleotidase (dAMP) | DAMP + H2O -> Deoxyadenosine + Phosphate | cytosol | 3.1.3.89 | WP_091467938.1 or WP_091469083.1 | -
RNDR2: Ribonucleoside-diphosphate reductase (GDP) | GDP + Reduced thioredoxin -> DGDP + H2O + Oxidized thioredoxin | cytosol | 1.17.4.1 | WP_091465911.1 or (WP_091465996.1 and WP_091465999.1) or (WP_091463979.1 and WP_091465996.1 and WP_091465999.1) or (WP_091465996.1 and WP_091465999.1 and WP_091466531.1) | -
DGK1: Deoxyguanylate kinase (dGMP:ATP) | ATP + DGMP <-> ADP + DGDP | cytosol | 2.7.4.8 | WP_091469026.1 | -
NDPK5: Nucleoside-diphosphate kinase (ATP:dGDP) | ATP + DGDP <-> ADP + DGTP | cytosol | 2.7.4.6 | WP_091468956.1 | -
NTPP1: Nucleoside triphosphate pyrophosphorylase (dgtp) | DGTP + H2O -> DGMP + H+ + Diphosphate | cytosol | 3.6.1.19 | WP_091463654.1 | -
NTD8: 5'-nucleotidase (dGMP) | DGMP + H2O -> Deoxyguanosine + Phosphate | cytosol | 3.1.3.89 | WP_091467938.1 or WP_091469083.1 | -
NTPTP1: Nucleoside triphosphate tripolyhydrolase | DGTP + H2O -> Deoxyguanosine + Inorganic triphosphate | cytosol | 3.1.5.1 | WP_091466852.1 | -
RNDR4: Ribonucleoside-diphosphate reductase (UDP) | Reduced thioredoxin + UDP -> DUDP + H2O + Oxidized thioredoxin | cytosol | 1.17.4.1 | WP_091465911.1 or (WP_091465996.1 and WP_091465999.1) or (WP_091463979.1 and WP_091465996.1 and WP_091465999.1) or (WP_091465996.1 and WP_091465999.1 and WP_091466531.1) | -
RNTR1: Ribonucleoside triphosphate reductase  ATP | ATP + Reduced thioredoxin -> DATP + H2O + Oxidized thioredoxin | cytosol | 1.17.4.2 | WP_091466531.1 | -
RNTR2: Ribonucleoside triphosphate reductase  GTP | GTP + Reduced thioredoxin -> DGTP + H2O + Oxidized thioredoxin | cytosol | 1.17.4.2 | WP_091466531.1 | -